Organism: Coffea canephora
Source: MapMan bin assignment (PLAZA 5.0)

Genes assigned to this bin (2):
- Cc01_g07740
- Cc02_g18910

MapMan bin: Protein modification > phosphorylation > TKL protein kinase superfamily > URK kinase families > protein kinase (URK-1)
Identifier: 18.4.1.29.1
Parent bin: Protein modification > phosphorylation > TKL protein kinase superfamily > URK kinase families
